Organism: Equus caballus

Ligands in cell-cell communication lists:
- IFN-OMEGA2: listed by ConnectomeDB2025; inferred from the human pair; PMID 17174979, 21854986
- IFNE: listed by ConnectomeDB2025; inferred from the human pair; PMID 23449591
- IFNK: listed by ConnectomeDB2025; inferred from the human pair; PMID 30171073
- LOC100052658: listed by ConnectomeDB2025; inferred from the human pair; PMID 10395669, 17174979, 23872679, 30733680

Receptor: IFNAR2